1-deoxy-D-xylulose 5-phosphate biosynthesis in Desulforamulus putei DSM 12395

Class: Metabolic intermediate biosynthesis. Proteins placed by automatic annotation (unreviewed entries).

Sub-pathway: 1-deoxy-D-xylulose 5-phosphate from D-glyceraldehyde 3-phosphate and pyruvate
Step 1 of 1: 1-deoxy-D-xylulose-5-phosphate synthase (EC 2.2.1.7). Genes: dxs (SAMN02745133_00828, A0A1M4V1M4)
  D-glyceraldehyde 3-phosphate + pyruvate + H(+) = 1-deoxy-D-xylulose 5-phosphate + CO2 [RHEA:12605]
